Glycine biosynthesis in Georgenia soli

Class: Amino-acid biosynthesis. Proteins placed by automatic annotation (unreviewed entries).

Sub-pathway: glycine from L-serine
Step 1 of 1: glycine hydroxymethyltransferase (EC 2.1.2.1). Genes: glyA (ATJ97_2638, A0A2A9EM00), glyA (ATJ97_3074, A0A2A9ENJ6)
  (6R)-5,10-methylene-5,6,7,8-tetrahydrofolate + glycine + H2O = (6S)-5,6,7,8-tetrahydrofolate + L-serine [RHEA:15481]
